Pathway: Protein digestion and absorption - Camelus bactrianus (Bactrian camel)
KEGG pathway cbai04974
Organism: Camelus bactrianus (Bactrian camel) (Eukaryotes > Animals > Mammals > Artiodactyla)
Projected from a reference pathway through KEGG orthologs, so not all of it need apply to this organism.
Class: Organismal Systems > Digestive system

Interactions and regulation (reference wiring, genes placed by orthology):
* Hydrochloric acid activates 105070097 [PGA]/105070098 [PGA].

Genes:
* DPP4 (105082002): dipeptidyl peptidase 4 [K01278; EC 3.4.14.5]
* 105071368: lysosomal Pro-X carboxypeptidase-like [K01285; EC 3.4.16.2]
* PRCP (105083548): lysosomal Pro-X carboxypeptidase isoform X1 [K01285; EC 3.4.16.2]
* CPB1 (105081274): carboxypeptidase B [K01291; EC 3.4.17.2]
* CPA2 (105063207): LOW QUALITY PROTEIN: carboxypeptidase A2 [K01298; EC 3.4.17.15]
* CPB2 (105066131): carboxypeptidase B2 isoform X1 [K01300; EC 3.4.17.20]
* 105078637: chymotrypsinogen B [K01310; EC 3.4.21.1]
* 105078642: chymotrypsinogen A [K01310; EC 3.4.21.1]
* 105079785: chymotrypsinogen B-like [K01310; EC 3.4.21.1]
* 105063001: cationic trypsin [K01312; EC 3.4.21.4]
* 105063002: cationic trypsin [K01312; EC 3.4.21.4]
* PRSS2 (105070667): anionic trypsin [K01312; EC 3.4.21.4]
* 105082500: cationic trypsin-like [K01312; EC 3.4.21.4]
* CELA3B (105070878): chymotrypsin-like elastase family member 3B [K01345; EC 3.4.21.70]
* CELA2A (105070946): chymotrypsin-like elastase family member 2A [K01346; EC 3.4.21.71]
* MME (105066623): neprilysin [K01389; EC 3.4.24.11]
* MEP1A (105083844): meprin A subunit alpha [K01395; EC 3.4.24.18]
* ATP1A3 (105062463): sodium/potassium-transporting ATPase subunit alpha-3 isoform X1 [K01539; EC 7.2.2.13]
* 105069515: sodium/potassium-transporting ATPase subunit alpha-2 isoform X1 [K01539; EC 7.2.2.13]
* 105069516: sodium/potassium-transporting ATPase subunit alpha-4 [K01539; EC 7.2.2.13]
* ATP1A1 (105079466): sodium/potassium-transporting ATPase subunit alpha-1 [K01539; EC 7.2.2.13]
* ATP1B3 (105066824): sodium/potassium-transporting ATPase subunit beta-3 [K01540]
* ATP1B1 (105068071): sodium/potassium-transporting ATPase subunit beta-1 [K01540]
* ATP1B4 (105075952): protein ATP1B4 isoform X1 [K01540]
* ATP1B2 (105077514): sodium/potassium-transporting ATPase subunit beta-2 [K01540]
* KCNE3 (105083315): potassium voltage-gated channel Isk-related subfamily E member 3 [K04897]
* KCNK5 (105083745): potassium channel subfamily K member 5 [K04916]
* KCNQ1 (105070382): potassium voltage-gated channel subfamily KQT member 1 [K04926]
* KCNN4 (105062484): intermediate conductance calcium-activated potassium channel protein 4 [K04945]
* KCNJ13 (105063580): potassium inwardly-rectifying channel subfamily J member 13 [K05006]
* SLC6A19 (105081215): sodium-dependent neutral amino acid transporter B(0)AT1 isoform X1 [K05334]
* SLC1A1 (105079178): excitatory amino acid transporter 3 [K05612]
* SLC1A5 (105062553): neutral amino acid transporter B(0) [K05616]
* SLC8A2 (105062734): sodium/calcium exchanger 2 [K05849]
* SLC8A3 (105074715): sodium/calcium exchanger 3 [K05849]
* SLC8A1 (105078993): sodium/calcium exchanger 1 isoform X1 [K05849]
* 105070097: pregnancy-associated glycoprotein-like [K06002; EC 3.4.23.1]
* 105070098: pepsin A-like [K06002; EC 3.4.23.1]
* COL1A1 (105064228): LOW QUALITY PROTEIN: collagen alpha-1(I) chain [K06236]
* COL1A2 (105082901): collagen alpha-2(I) chain [K06236]
* COL4A5 (105061970): collagen alpha-5(IV) chain isoform X1 [K06237]
* COL4A6 (105061971): LOW QUALITY PROTEIN: collagen alpha-6(IV) chain [K06237]
* COL4A4 (105064077): collagen alpha-4(IV) chain isoform X1 [K06237]
* COL4A3 (105064107): collagen alpha-3(IV) chain [K06237]
* COL4A2 (105066896): collagen alpha-2(IV) chain [K06237]
* COL4A1 (105066898): collagen alpha-1(IV) chain [K06237]
* COL6A3 (105063558): LOW QUALITY PROTEIN: collagen alpha-3(VI) chain [K06238]
* COL6A5 (105073864): collagen alpha-5(VI) chain isoform X1 [K06238]
* COL6A6 (105073865): collagen alpha-6(VI) chain [K06238]
* 105073877: collagen alpha-4(VI) chain-like [K06238]
* COL6A2 (105077992): collagen alpha-2(VI) chain [K06238]
* COL6A1 (105077993): LOW QUALITY PROTEIN: collagen alpha-1(VI) chain [K06238]
* SLC3A2 (105070151): LOW QUALITY PROTEIN: 4F2 cell-surface antigen heavy chain [K06519]
* COL18A1 (105078057): collagen alpha-1(XVIII) chain [K06823]
* COL17A1 (105081679): collagen type XVII alpha [K07603]
* COL9A3 (105068475): collagen alpha-3(IX) chain [K08131]
* COL9A2 (105072759): LOW QUALITY PROTEIN: collagen alpha-2(IX) chain [K08131]
* COL9A1 (105078927): collagen alpha-1(IX) chain [K08131]
* COL12A1 (105083079): collagen type XII alpha [K08132]
* COL14A1 (105082976): collagen type XIV alpha [K08133]
* COL15A1 (105067390): collagen type XV alpha [K08135]
* SLC16A10 (105077127): monocarboxylate transporter 10 [K08187]
* MEP1B (105062611): meprin A subunit beta [K08606; EC 3.4.24.63]
* CPA1 (105063079): carboxypeptidase A1 [K08779; EC 3.4.17.1]
* CPA3 (105081269): LOW QUALITY PROTEIN: mast cell carboxypeptidase A [K08780; EC 3.4.17.1]
* CTRL (105074892): chymotrypsin-like protease [K09632; EC 3.4.21.-]
* ACE2 (105079297): angiotensin-converting enzyme 2 [K09708; EC 3.4.17.23]
* SLC9A3 (105081244): LOW QUALITY PROTEIN: sodium/hydrogen exchanger 3 [K12040]
* SLC7A8 (105068777): large neutral amino acids transporter small subunit 2 isoform X1 [K13781]
* SLC7A7 (105068762): Y+L amino acid transporter 1 isoform X1 [K13867]
* 105062960: LOW QUALITY PROTEIN: b(0,+)-type amino acid transporter 1-like [K13868]
* SLC7A9 (105064993): B(0,+)-type amino acid transporter 1 [K13868]
* SLC15A1 (105072665): solute carrier family 15 member 1 [K14206]
* SLC38A2 (105076160): sodium-coupled neutral amino acid transporter 2 [K14207]
* XPNPEP2 (105079684): xaa-Pro aminopeptidase 2 [K14208; EC 3.4.11.9]
* SLC36A2 (105080901): proton-coupled amino acid transporter 2 [K14209]
* SLC36A1 (105080902): proton-coupled amino acid transporter 1 [K14209]
* SLC36A3 (105080938): proton-coupled amino acid transporter 3 [K14209]
* SLC36A4 (105083506): proton-coupled amino acid transporter 4 [K14209]
* SLC3A1 (105079015): neutral and basic amino acid transport protein rBAT isoform X1 [K14210]
* ELN (105082734): elastin [K14211]
* COL13A1 (105066386): collagen alpha-1(XIII) chain [K16617]
* COL7A1 (105080316): collagen type VII alpha [K16628]
* COL21A1 (105083885): collagen type XXI alpha [K16629]
* COL22A1 (105082987): collagen type XXII alpha [K16630]
* COL10A1 (105077149): collagen type X alpha [K19479]
* COL2A1 (105076173): collagen alpha-1(II) chain isoform X1 [K19719]
* COL3A1 (105072998): collagen alpha-1(III) chain [K19720]
* COL11A2 (105064234): collagen alpha-2(XI) chain [K19721]
* COL11A1 (105065366): collagen alpha-1(XI) chain isoform X1 [K19721]
* COL5A3 (105068366): collagen alpha-3(V) chain [K19721]
* COL5A1 (105068616): collagen alpha-1(V) chain [K19721]
* COL27A1 (105070761): collagen alpha-1(XXVII) chain [K19721]
* COL5A2 (105072916): collagen alpha-2(V) chain [K19721]
* COL24A1 (105075568): collagen alpha-1(XXIV) chain [K19721]
* COL8A2 (105072817): collagen type VIII alpha [K23455]
* COL8A1 (105077922): collagen type VIII alpha [K23455]
* COL28A1 (105082614): collagen type XXVIII alpha [K23619]
* COL16A1 (105066782): collagen type XVI alpha [K24339]
* COL19A1 (105078925): collagen alpha-1(XIX) chain [K24340]
* COL23A1 (105062082): collagen alpha-1(XXIII) chain [K24355]
* COL25A1 (105067949): collagen alpha-1(XXV) chain isoform X1 [K24356]
* COL20A1 (105068469): collagen type XX alpha [K24357]
* COL26A1 (105067515): collagen type XXVI alpha (EMI domain-containing protein 2) [K24358]
